Cysteine Metabolism in Oceanibaculum indicum P24
Subsystem of EMBL GEMs Oceanibaculum indicum P24, a genome-scale metabolic model of Oceanibaculum indicum P24. It holds 13 reactions and 18 genes.
The model file names no subsystems; reactions are grouped by the subsystem or pathway that their identifiers have in BiGG, VMH, KEGG or MetaCyc, so a group may be only a fragment of its pathway.

1. Alanyl aminopeptidase (cys-gly), EC 3.4.13.18
   Cys-Gly + H2O -> L-Cysteine + Glycine  (cytosol)
   Genes: WP_008943052.1 or WP_008944473.1 or WP_008945009.1

2. Cysteine synthase  Thiosulfate, EC 2.5.1.47, 2.5.1.49, 4.2.99.8
   O-Acetyl-L-serine + Reduced thioredoxin + Thiosulfate <-> Acetate + L-Cysteine + H+ + Sulfite + Oxidized thioredoxin  (cytosol)

3. Cysteine Desulfhydrase, EC 4.4.1.8
   L-Cysteine + H2O -> Hydrogen sulfide + Ammonium + Pyruvate  (cytosol)
   Genes: WP_008945246.1 or WP_040706638.1

4. Cysteine synthase, EC 2.5.1.65
   O-Acetyl-L-serine + Hydrogen sulfide -> Acetate + L-Cysteine + H+  (cytosol)
   Genes: WP_008943076.1 or WP_008945111.1

5. Cysteine transaminase, EC 2.6.1.3
   2-Oxoglutarate + L-Cysteine <-> L-Glutamate + Mercaptopyruvate  (cytosol)

6. Sulfite reductase  NADPH2, EC 1.8.1.2
   5 H+ + 3 NADPH + Sulfite -> 3 H2O + Hydrogen sulfide + 3 NADP+  (cytosol)

7. Sulfate adenyltransferase, EC 2.7.7.4
   ATP + GTP + H2O + Sulfate -> Adenosine 5'-phosphosulfate + GDP + Phosphate + Diphosphate  (cytosol)
   Genes: WP_040708544.1 or (WP_008943359.1 and WP_008945195.1) or (WP_008945195.1 and WP_040707135.1)

8. Adenylyl-sulfate kinase, EC 2.7.1.25
   Adenosine 5'-phosphosulfate + ATP -> ADP + H+ + 3'-Phosphoadenylyl sulfate  (cytosol)

9. Phosphoadenylyl-sulfate reductase (thioredoxin), EC 1.8.4.8
   3'-Phosphoadenylyl sulfate + Reduced thioredoxin -> 2 H+ + Adenosine 3',5'-bisphosphate + Sulfite + Oxidized thioredoxin  (cytosol)
   Genes: WP_008943269.1 or WP_008946207.1

10. 3',5'-bisphosphate nucleotidase, EC 3.1.3.7
   H2O + Adenosine 3',5'-bisphosphate -> AMP + Phosphate  (cytosol)
   Genes: WP_008943801.1 or WP_008944669.1

11. Phosphoadenylyl-sulfate reductase (glutaredoxin), EC 1.8.4.8
   Glutaredoxin (reduced) + 3'-Phosphoadenylyl sulfate -> Glutaredoxin (oxidized) + 2 H+ + Adenosine 3',5'-bisphosphate + Sulfite  (cytosol)
   Genes: WP_040706862.1

12. Serine O-acetyltransferase, EC 2.3.1.30
   Acetyl-CoA + L-Serine <-> O-Acetyl-L-serine + CoA  (cytosol)
   Genes: WP_008942788.1

13. O-acetyl-L-serine sulfhydrylase, EC 2.5.1.47
   O-Acetyl-L-serine + Thiosulfate -> Acetate + S-Sulfo-L-cysteine  (cytosol)
   Genes: WP_008945676.1